# Biosynthesis of various plant secondary metabolites - Akanthomyces muscarius
KEGG pathway amus00999
Organism: Akanthomyces muscarius (Eukaryotes > Fungi > Ascomycetes > Sordariomycetes)
Derived from the reference map by orthology, which does not show that the pathway is active here.
Class: Metabolism > Biosynthesis of other secondary metabolites

[Reactions]
- L-Methionine => S-Adenosyl-L-methionine. Orthophosphate + Diphosphate + S-Adenosyl-L-methionine <=> ATP + L-Methionine + H2O (R00177, EC 2.5.1.6). Catalysed by S-adenosylmethionine synthetase: LMH87_003806.
- cis-beta-D-Glucosyl-2-hydroxycinnamate => cis-2-Hydroxycinnamate. cis-beta-D-Glucosyl-2-hydroxycinnamate + H2O <=> cis-2-Hydroxycinnamate + D-Glucose (R04998, EC 3.2.1.21). Catalysed by beta-glucosidase: LMH87_004174, LMH87_011147; beta-glucosidase: LMH87_000791, LMH87_002065, LMH87_003019, LMH87_006587, LMH87_008939, LMH87_011036, LMH87_011965.
- 3-Dehydroshikimate => 3,5-Dehydroshikimate. 3-Dehydroshikimate + NADP+ <=> 3,5-Dehydroshikimate + NADPH + H+ (R12885, EC 1.1.1.25). Catalysed by pentafunctional AROM polypeptide: LMH87_009792.
